Amine Oxidase reactions

Organism: Xenopus tropicalis
Source: Reactome R-XTR-140179; GO: xenobiotic metabolic process (GO:0006805)

Inferred computationally, by protein orthology, from the curated human pathway; names of forms and residue numbers follow that pathway's proteins.

Parent pathway: Phase I - Functionalization of compounds
Child pathways:
- PAOs oxidise polyamines to amines
- Biogenic amines are oxidatively deaminated to aldehydes by MAOA and MAOB

PMID: 9443166, 6206782, 11468017

Participating genes (sub-pathways included) (2): maob, smox